Prephenate biosynthesis in Collinsella stercoris DSM 13279

Class: Metabolic intermediate biosynthesis. Proteins placed by automatic annotation (unreviewed entries).

Sub-pathway: prephenate from chorismate
Step 1 of 1: chorismate mutase (EC 5.4.99.5); prephenate dehydratase (EC 4.2.1.51). Genes: COLSTE_01504 (B6GBP1)
  chorismate = prephenate [RHEA:13897]
  prephenate + H(+) = 3-phenylpyruvate + CO2 + H2O [RHEA:21648]
